EMBL GEMs Albimonas donghaensis DSM 17890: Amino acids and related molecules
Organism: Albimonas donghaensis DSM 17890
9 reactions and 7 genes.
The model file names no subsystems; reactions are grouped by the subsystem or pathway that their identifiers have in BiGG, VMH, KEGG or MetaCyc, so a group may be only a fragment of its pathway.

reaction | equation | compartment | EC | gene rule | PMID
Arginase | L-Arginine + H2O → Urea + L Ornithine | cytosol | 3.5.3.1 | rocF [WP_092682753_1] | -
Ornithine carbamoyltransferase | Carbamoyl phosphate + L Ornithine ⇌ L-Citrulline + H+ + Phosphate | cytosol | 2.1.3.3 | argF [WP_092683440_1] | -
Dihydroxy acid dehydratase  2 3 dihydroxy 3 methylpentanoate | (R)-2,3-Dihydroxy-3-methylpentanoate → H2O + R 2 Oxo 3 methylpentanoate | cytosol | - | araD [WP_092681225_1] | -
Isoleucine dehydrogenase | H2O + L-Isoleucine + Nicotinamide adenine dinucleotide ⇌ H+ + Nicotinamide adenine dinucleotide - reduced + Ammonium + R 2 Oxo 3 methylpentanoate | cytosol | 1.4.1.20, 1.4.1.9 | - | -
Imidazoleglycerol phosphate dehydratase | D-erythro-1-(Imidazol-4-yl)glycerol 3-phosphate + H+ → H2O + 3-(Imidazol-4-yl)-2-oxopropyl phosphate | cytosol | 4.2.1.19 | hisB [WP_092680919_1] | -
Histidinol phosphate transaminase | L-Glutamate + 3-(Imidazol-4-yl)-2-oxopropyl phosphate → 2-Oxoglutarate + H+ + L-Histidinol phosphate | cytosol | 2.6.1.9 | WP_092681014.1 | -
Tryptophanase  L cysteine | L-Cysteine + H2O → H+ + Hydrogen sulfide + Ammonium + Pyruvate | cytosol | 4.4.1.1, 4.4.1.28, 4.4.1.8 | BLV24_RS02625 [WP_092679571_1] | -
L methionine S oxide reductase  trdrd | Reduced thioredoxin + L Methionine S oxide → H2O + L-Methionine + Oxidized thioredoxin | cytosol | 1.8.4.13, 1.8.4.14 | msrA [WP_092679629_1] | -
L methionine S oxide reductase  H2O2 | Hydrogen peroxide + L-Methionine → H2O + L Methionine S oxide | cytosol | - | msrA [WP_092679629_1] | -